A KEGG organism pathway
Organism: Caldinitratiruptor microaerophilus (Prokaryotes > Bacteria > Clostridia > Caldinitratiruptor)
Genes are placed on KEGG's reference pathway by orthology. The organism may not use every step.

Genes
- caldi_29370: single-stranded DNA-binding protein [K03111]
- recF (caldi_29650): DNA replication and repair protein RecF [K03629]
- recR (caldi_30490): recombination protein RecR [K06187]
- recA (caldi_15900): protein RecA [K03553]
- polA (caldi_21080): DNA polymerase I [K02335; EC 2.7.7.7]
- ruvA (caldi_18970): Holliday junction ATP-dependent DNA helicase RuvA [K03550]
- ruvB (caldi_18960): Holliday junction ATP-dependent DNA helicase RuvB [K03551; EC 5.6.2.4]
- ruvC (caldi_18980): crossover junction endodeoxyribonuclease RuvC [K01159; EC 3.1.21.10]
- recG (caldi_17350): ATP-dependent DNA helicase RecG [K03655; EC 5.6.2.4]
- caldi_15160: DNA-directed DNA polymerase [K02337; EC 2.7.7.7]
- caldi_21420: DNA-directed DNA polymerase [K02337; EC 2.7.7.7]
- polC (caldi_04830): DNA polymerase III PolC-type [K03763; EC 2.7.7.7]
- caldi_30470: hypothetical protein [K02343; EC 2.7.7.7]
- holB (caldi_30740): DNA polymerase III subunit delta' [K02341; EC 2.7.7.7]
- caldi_17490: hypothetical protein [K04066; EC 5.6.2.4]

The pathway described above: Homologous recombination - Caldinitratiruptor microaerophilus
KEGG pathway cmic03440
Class: Genetic Information Processing > Replication and repair

Homologous recombination (HR) is essential for the accurate repair of DNA double-strand breaks (DSBs), potentially lethal lesions. HR takes place in the late S-G2 phase of the cell cycle and involves the generation of a single-stranded region of DNA, followed by strand invasion, formation of a Holliday junction, DNA synthesis using the intact strand as a template, branch migration and resolution. It is investigated that RecA/Rad51 family proteins play a central role. The breast cancer susceptibility protein Brca2 and the RecQ helicase BLM (Bloom syndrome mutated) are tumor suppressors that maintain genome integrity, at least in part, through HR.
